A KEGG organism pathway
Organism: Theropithecus gelada (gelada) (Eukaryotes > Animals > Mammals > Primates)
Projected from a reference pathway through KEGG orthologs, so not all of it need apply to this organism.

[Interactions and regulation (reference wiring, genes placed by orthology)]
* ATM activates CHEK2 and TP53 by phosphorylation.
* CHEK2 activates TP53 by phosphorylation.
* TP53 activates MDM2.
* TP53 induces expression of CDKN1A, SFN, RPRM, GADD45G/GADD45A/GADD45B, GTSE1, FAS, PIDD1, TNFRSF10A/TNFRSF10B, BAX, TP53I3/EI24/112604625 [TP53I3], SHISA5, PERP, ZMAT3, SIAH1/112616416 [SIAH1], IGFBP3, SERPINE1, ADGRB1, CD82, THBS1, SERPINB5, DDB2, RRM2/RRM2B, SESN3/SESN1/SESN2, PTEN, TSC2, STEAP3/112617156 [STEAP3], MDM2, COP1, RCHY1, CCNG1/CCNG2, PPM1D, TP73, SIVA1, AIFM2 and ZNF385A.
* SFN inhibits the complex of CDK1/112626501 [CDK1] + CCNB1/CCNB2.
* CDKN1A inhibits the complex of CDK4/CDK6 + CCND1/CCND2/CCND3 and the complex of CDK2 + CCNE1/CCNE2.
* GADD45G/GADD45A/GADD45B inhibits the complex of CDK1/112626501 [CDK1] + CCNB1/CCNB2.
* TNFRSF10A/TNFRSF10B acts indirectly on CASP8.
* CASP8 activates CASP3/112622580 [CASP3].
* SIVA1 inhibits BCL2L1 and BCL2.
* BCL2 inhibits BAX.
* BCL2L1 inhibits BAX.
* SIAH1/112616416 [SIAH1] acts indirectly on CYCS group (CYCS, 112605628 [CYC], 112608628 [CYC], 112611588 [CYC], 112614550 [CYC], 112618713 [CYC], 112620387 [CYC], 112622774 [CYC], 112623008 [CYC], 112625466 [CYC], 112626808 [CYC], 112634215 [CYC]).
* CYCS group activates CASP9.
* CASP9 activates CASP3/112622580 [CASP3].
* IGFBP3 inhibits IGF1.
* ATR activates CHEK1 and TP53 by phosphorylation.
* CHEK1 activates TP53 by phosphorylation.
* CDKN2A/112607790 [CDKN2A] inhibits MDM2.
* BBC3 induces expression of TP53.
* BID acts indirectly on CYCS group.
* APAF1 activates CASP9.
* MDM4 activates MDM2.
* MDM4 inhibits TP53.
* PPP1R13L inhibits TP53.

[Genes]
* TP53I3 (112604624): quinone oxidoreductase PIG3 [K10133; EC 1.6.5.5]
* 112604625: NADPH:quinone reductase [K10133; EC 1.6.5.5]
* RRM2 (112605368): ribonucleoside-diphosphate reductase subunit M2 isoform X1 [K10808; EC 1.17.4.1]
* PIDD1 (112605584): p53-induced death domain-containing protein 1 isoform X1 [K10130]
* 112605628: cytochrome c [K08738]
* CCND1 (112605640): G1/S-specific cyclin-D1 isoform X1 [K04503]
* CD82 (112606086): CD82 antigen isoform X1 [K06509]
* SESN3 (112606091): sestrin-3 isoform X1 [K10141]
* DDB2 (112606094): DNA damage-binding protein 2 isoform X1 [K10140]
* SESN2 (112606203): sestrin-2 [K20394]
* CHEK1 (112606274): serine/threonine-protein kinase Chk1 isoform X1 [K02216; EC 2.7.11.1]
* EI24 (112606277): etoposide-induced protein 2.4 homolog isoform X1 [K10134]
* SFN (112606392): 14-3-3 protein sigma [K06644]
* ATM (112606480): serine-protein kinase ATM isoform X1 [K04728; EC 2.7.11.1]
* CDKN2A (112607787): cyclin-dependent kinase inhibitor 2A [K06621]
* 112607790: cyclin-dependent kinase inhibitor 2A [K06621]
* 112608628: cytochrome c [K08738]
* GADD45G (112608708): growth arrest and DNA damage-inducible protein GADD45 gamma [K04402]
* MDM4 (112608959): protein Mdm4 isoform X1 [K10127]
* TP53 (112610199): cellular tumor antigen p53 isoform X1 [K04451]
* PPM1D (112610312): protein phosphatase 1D [K10147; EC 3.1.3.16]
* GADD45A (112611273): growth arrest and DNA damage-inducible protein GADD45 alpha isoform X1 [K04402]
* BCL2 (112611529): apoptosis regulator Bcl-2 isoform X1 [K02161]
* 112611588: cytochrome c [K08738]
* SERPINB5 (112611638): serpin B5 [K10139]
* BBC3 (112611835): bcl-2-binding component 3 [K10132]
* GADD45B (112612483): growth arrest and DNA damage-inducible protein GADD45 beta isoform X1 [K04402]
* CCNE1 (112612586): G1/S-specific cyclin-E1 isoform X1 [K06626]
* BAX (112613606): apoptosis regulator BAX isoform X1 [K02159]
* PPP1R13L (112613625): relA-associated inhibitor isoform X1 [K27356]
* SIAH1 (112613773): E3 ubiquitin-protein ligase SIAH1 isoform X1 [K04506; EC 2.3.2.27]
* GORAB (112614086): RAB6-interacting golgin isoform X1 [K19748]
* TSC2 (112614277): tuberin isoform X1 [K07207]
* 112614550: cytochrome c [K08738]
* 112616416: E3 ubiquitin-protein ligase SIAH1-like [K04506; EC 2.3.2.27]
* STEAP3 (112617118): metalloreductase STEAP3 [K10142; EC 1.16.1.-]
* 112617156: metalloreductase STEAP3 [K10142; EC 1.16.1.-]
* 112618713: cytochrome c [K08738]
* ZMAT3 (112618897): zinc finger matrin-type protein 3 [K10137]
* ATR (112619167): serine/threonine-protein kinase ATR isoform X1 [K06640; EC 2.7.11.1]
* SHISA5 (112619447): protein shisa-5 isoform X1 [K10135]
* SERPINE1 (112620079): plasminogen activator inhibitor 1 isoform X1 [K03982]
* IGFBP3 (112620335): insulin-like growth factor-binding protein 3 isoform X1 [K10138]
* CDK6 (112620347): cyclin-dependent kinase 6 [K02091; EC 2.7.11.22]
* 112620387: cytochrome c [K08738]
* CYCS (112621297): cytochrome c [K08738]
* PERP (112622259): p53 apoptosis effector related to PMP-22 [K10136]
* SESN1 (112622376): sestrin-1 isoform X1 [K10141]
* CCND3 (112622480): G1/S-specific cyclin-D3 isoform X1 [K10152]
* 112622580: LOW QUALITY PROTEIN: caspase-3-like [K02187; EC 3.4.22.56]
* 112622774: cytochrome c [K08738]
* 112623008: cytochrome c [K08738]
* CDKN1A (112623750): cyclin-dependent kinase inhibitor 1 isoform X1 [K06625]
* RCHY1 (112624520): RING finger and CHY zinc finger domain-containing protein 1 isoform X1 [K10144; EC 2.3.2.27]
* CCNG2 (112625025): cyclin-G2 [K10146]
* CASP3 (112625066): caspase-3 isoform X1 [K02187; EC 3.4.22.56]
* 112625466: cytochrome c [K08738]
* CCNG1 (112625792): cyclin-G1 isoform X1 [K10145]
* CCNB1 (112625921): G2/mitotic-specific cyclin-B1 isoform X1 [K05868]
* 112626501: cyclin-dependent kinase 1-like isoform X1 [K02087; EC 2.7.11.22, 2.7.11.23]
* 112626808: cytochrome c [K08738]
* CCNB2 (112627365): G2/mitotic-specific cyclin-B2 [K21770]
* THBS1 (112628028): thrombospondin-1 isoform X1 [K16857]
* CASP9 (112628633): caspase-9 isoform X1 [K04399; EC 3.4.22.62]
* SIVA1 (112629474): apoptosis regulatory protein Siva isoform X1 [K22744]
* CCNE2 (112629797): G1/S-specific cyclin-E2 isoform X1 [K06626]
* TNFRSF10A (112630107): tumor necrosis factor receptor superfamily member 10A [K04722]
* ADGRB1 (112630319): adhesion G protein-coupled receptor B1 [K04596]
* RRM2B (112630580): LOW QUALITY PROTEIN: ribonucleoside-diphosphate reductase subunit M2 B [K10808; EC 1.17.4.1]
* TNFRSF10B (112630735): tumor necrosis factor receptor superfamily member 10B isoform X1 [K04722]
* AIFM2 (112630958): apoptosis-inducing factor 2 isoform X1 [K22745]
* PTEN (112631315): phosphatidylinositol 3,4,5-trisphosphate 3-phosphatase and dual-specificity protein phosphatase PTEN isoform X1 [K01110; EC 3.1.3.16, 3.1.3.48, 3.1.3.67]
* FAS (112631569): tumor necrosis factor receptor superfamily member 6 isoform X1 [K04390]
* CDK1 (112632151): cyclin-dependent kinase 1 isoform X1 [K02087; EC 2.7.11.22, 2.7.11.23]
* BID (112632621): BH3-interacting domain death agonist isoform X1 [K04726]
* BCL2L1 (112632856): bcl-2-like protein 1 isoform X1 [K04570]
* GTSE1 (112633379): G2 and S phase-expressed protein 1 [K10129]
* CHEK2 (112633701): serine/threonine-protein kinase Chk2 isoform X1 [K06641; EC 2.7.11.1]
* ZNF385A (112633973): zinc finger protein 385A isoform X1 [K26543]
* CDK2 (112633979): cyclin-dependent kinase 2 isoform X1 [K02206; EC 2.7.11.22]
* CDK4 (112634055): cyclin-dependent kinase 4 isoform X1 [K02089; EC 2.7.11.22]
* APAF1 (112634060): apoptotic protease-activating factor 1 isoform X1 [K02084]
* 112634215: cytochrome c [K08738]
* MDM2 (112634274): E3 ubiquitin-protein ligase Mdm2 isoform X1 [K06643; EC 2.3.2.27]
* CCND2 (112634321): G1/S-specific cyclin-D2 [K10151]
* TP73 (112634664): tumor protein p73 isoform X1 [K10148]
* COP1 (112635463): E3 ubiquitin-protein ligase COP1 isoform X1 [K10143; EC 2.3.2.27]
* IGF1 (112635504): insulin-like growth factor I isoform X1 [K05459]
* CASP8 (112636264): caspase-8 isoform X1 [K04398; EC 3.4.22.61]
* RPRM (112636298): protein reprimo [K10128]

Name of this pathway: p53 signaling pathway - Theropithecus gelada (gelada)
KEGG pathway tge04115
Class: Cellular Processes > Cell growth and death

p53 activation is induced by a number of stress signals, including DNA damage, oxidative stress and activated oncogenes. The p53 protein is employed as a transcriptional activator of p53-regulated genes. This results in three major outputs; cell cycle arrest, cellular senescence or apoptosis. Other p53-regulated gene functions communicate with adjacent cells, repair the damaged DNA or set up positive and negative feedback loops that enhance or attenuate the functions of the p53 protein and integrate these stress responses with other signal transduction pathways.

[Related pathways]
* Cell cycle; Apoptosis; Cellular senescence
